# Protein biosynthesis > organelle machinery > plastidial ribosome > large ribosomal subunit proteome > component psRPL13

Organism: Aquilegia oxysepala
Source: MapMan bin assignment (PLAZA 5.0)

Genes assigned to this bin (1):
- Aqoxy1G01922

Identifier: 17.7.2.1.11
Parent bin: Protein biosynthesis > organelle machinery > plastidial ribosome > large ribosomal subunit proteome
